Organism: Vanilla planifolia
Source: MapMan bin assignment (PLAZA 5.0)

Genes assigned to this bin (1):
- HPP92_010637

MapMan bin: RNA processing > organelle machinery > RNA modification > C-to-U RNA editing > PPR-type RNA editing factor activities > RNA editing factor (DYW7)
Identifier: 16.11.3.3.4.32
Parent bin: RNA processing > organelle machinery > RNA modification > C-to-U RNA editing > PPR-type RNA editing factor activities
